Lipopolysaccharide biosynthesis in Flavobacterium noncentrifugens

Class: Bacterial outer membrane biogenesis. Proteins placed by automatic annotation (unreviewed entries).

Member: 3-deoxy-8-phosphooctulonate synthase (EC 2.5.1.55). Genes: SAMN04487935_1706 (A0A1G8W910)
  D-arabinose 5-phosphate + phosphoenolpyruvate + H2O = 3-deoxy-alpha-D-manno-2-octulosonate-8-phosphate + phosphate [RHEA:14053]
